DTTP biosynthesis in Mycobacterium attenuatum

Class: Pyrimidine metabolism. Proteins placed by automatic annotation (unreviewed entries).

Member: thymidylate synthase (EC 2.1.1.45). Genes: thyA (LAUMK136_01938, A0A498Q0H8)
  dUMP + (6R)-5,10-methylene-5,6,7,8-tetrahydrofolate = 7,8-dihydrofolate + dTMP [RHEA:12104]
Member: thymidylate synthase (FAD) (EC 2.1.1.148). Genes: thyX (LAUMK136_01943, A0A498PZG6)
  dUMP + (6R)-5,10-methylene-5,6,7,8-tetrahydrofolate + NADPH + H(+) = dTMP + (6S)-5,6,7,8-tetrahydrofolate + NADP(+) [RHEA:29043]
